Glycerol degradation via glycerol kinase pathway in Heliomicrobium gestii

Class: Polyol metabolism. Proteins placed by automatic annotation (unreviewed entries).

Sub-pathway: sn-glycerol 3-phosphate from glycerol
Step 1 of 1: glycerol kinase (EC 2.7.1.30). Genes: glpK (GTO89_06590, A0A845LIL6)
  glycerol + ATP = sn-glycerol 3-phosphate + ADP + H(+) [RHEA:21644]

Not placed at a step:
Other members. Genes: glpA (GTO89_06585, A0A845LE19)
